Organism: Lichenibacterium ramalinae. Proteins placed by automatic annotation (unreviewed entries).

Sub-pathway: L-valine from pyruvate
Step 1 of 4: acetolactate synthase (EC 2.2.1.6). Genes: D3272_14275 (A0A4Q2RC86), D3272_14265 (A0A4Q2RD29)
  2 pyruvate + H(+) = (2S)-2-acetolactate + CO2 [RHEA:25249]
Step 2 of 4: ketol-acid reductoisomerase (NADP(+)) (EC 1.1.1.86); ketol-acid reductoisomerase [NAD(P)(+)] (EC 1.1.1.383). Genes: ilvC (D3272_14830, A0A4Q2RA11)
  (2R)-2,3-dihydroxy-3-methylbutanoate + NADP(+) = (2S)-2-acetolactate + NADPH + H(+) [RHEA:22068]
  (2R,3R)-2,3-dihydroxy-3-methylpentanoate + NADP(+) = (S)-2-ethyl-2-hydroxy-3-oxobutanoate + NADPH + H(+) [RHEA:13493]
Step 3 of 4: dihydroxy-acid dehydratase (EC 4.2.1.9). Genes: ilvD (D3272_00410, A0A4Q2RLC1)
  (2R,3R)-2,3-dihydroxy-3-methylpentanoate = (S)-3-methyl-2-oxopentanoate + H2O [RHEA:27694]
  (2R)-2,3-dihydroxy-3-methylbutanoate = 3-methyl-2-oxobutanoate + H2O [RHEA:24809]
Step 4 of 4: branched-chain-amino-acid transaminase (EC 2.6.1.42). Genes: D3272_21920 (A0A4Q2R6U9)
  L-valine + 2-oxoglutarate = 3-methyl-2-oxobutanoate + L-glutamate [RHEA:24813]
  L-isoleucine + 2-oxoglutarate = (S)-3-methyl-2-oxopentanoate + L-glutamate [RHEA:24801]
  L-leucine + 2-oxoglutarate = 4-methyl-2-oxopentanoate + L-glutamate [RHEA:18321]

Pathway: L-valine biosynthesis (amino-acid biosynthesis) in Lichenibacterium ramalinae.
